Biosynthesis of unsaturated fatty acids - Legionella geestiana
KEGG pathway lgt01040
Organism: Legionella geestiana (Prokaryotes > Bacteria > other Gammaproteobacteria > Legionella)
The steps and any description are KEGG's general ones. This genome's genes are matched to them by orthology.
Class: Metabolism > Lipid metabolism

[Reactions]
Palmitoyl-CoA => Hexadecanoic acid. Palmitoyl-CoA + H2O <=> CoA + Hexadecanoic acid (R01274, EC 3.1.2.-). Catalysed by acyl-CoA thioesterase: E4T54_05385.
Stearoyl-CoA => Oleoyl-CoA. Stearoyl-CoA + 2 Ferrocytochrome b5 + Oxygen + 2 H+ <=> Oleoyl-CoA + 2 Ferricytochrome b5 + 2 H2O (R02222, EC 1.14.19.1). Catalysed by stearoyl-CoA desaturase (Delta-9 desaturase): E4T54_04180, E4T54_10470.
Palmitoyl-CoA => Palmitoleoyl-CoA. Palmitoyl-CoA + 2 Ferrocytochrome b5 + Oxygen + 2 H+ <=> Palmitoleoyl-CoA + 2 Ferricytochrome b5 + 2 H2O (R12173, EC 1.14.19.1). Catalysed by stearoyl-CoA desaturase (Delta-9 desaturase): E4T54_04180, E4T54_10470.
